Organism: Cenchrus purpureus
Source: MapMan bin assignment (PLAZA 5.0)

Genes assigned to this bin (4):
GWHGAORA019979, GWHGAORA050588, GWHGAORA059837, GWHGAORA059868

MapMan bin: Protein biosynthesis > ribosome biogenesis > rRNA biosynthesis > post-transcriptional rRNA modification > pseudouridylation > H/ACA small nucleolar ribonucleoprotein (snoRNP) rRNA pseudouridylation complex > core component Nop10
Identifier: 17.1.1.2.2.1.3
Parent bin: Protein biosynthesis > ribosome biogenesis > rRNA biosynthesis > post-transcriptional rRNA modification > pseudouridylation > H/ACA small nucleolar ribonucleoprotein (snoRNP) rRNA pseudouridylation complex
